EMBL GEMs Actinomyces provencensis SN12, a genome-scale metabolic model of Actinomyces provencensis SN12: subsystems with one or two reactions
The model file names no subsystems; reactions are grouped by the subsystem or pathway that their identifiers have in BiGG, VMH, KEGG or MetaCyc, so a group may be only a fragment of its pathway.

Aminosugars metabolism
1. Phosphoacetylglucosamine mutase, EC 5.4.2.3
   N-Acetyl-D-glucosamine 6-phosphate <=> N-Acetyl-D-glucosamine 1-phosphate  (cytosol)
   Genes: WP_075890749.1

Propanoate metabolism
1. Acetyl-CoA synthase (propionate), EC 6.2.1.17
   ATP + CoA + Propionate (n-C3:0) => AMP + Propanoyl-CoA + Diphosphate  (cytosol)
2. Propionyl-CoA carboxylase, EC 6.4.1.3
   ATP + Bicarbonate + Propanoyl-CoA => ADP + H+ + (S)-Methylmalonyl-CoA + Phosphate  (cytosol)
   Genes: WP_078062132.1

Pyruvate Met
1. Acylphosphatase (2), EC 3.6.1.7
   Acetyl phosphate + H2O => Acetate + H+ + Phosphate  (cytosol)
   Genes: WP_075889467.1

IMP Biosynthesis
1. Phosphoribosylaminoimidazole carboxylase, EC 4.1.1.21
   5-amino-1-(5-phospho-D-ribosyl)imidazole + CO2 <=> 5-amino-1-(5-phospho-D-ribosyl)imidazole-4-carboxylate + H+  (cytosol)
   Genes: WP_075888938.1 and WP_075888942.1

TCA cycle
1. Pyruvate dehydrogenase (dihydrolipoamide dehydrogenase) reversible, EC 1.8.1.4
   NAD+ + Dihydrolipoamide => H+ + NADH + Lipoamide  (cytosol)
   Genes: WP_028701541.1 or WP_075889286.1
2. Oxoglutarate dehydrogenase (lipoamide), EC 1.2.4.2
   2-Oxoglutarate + H+ + Lipoamide <=> CO2 + S Succinyldihydrolipoamide  (cytosol)

Glycerolipid metabolism
1. Alcohol dehydrogenase  glycerol  NADP, EC 1.1.1.72
   D-Glyceraldehyde + H+ + NADPH => Glycerol + NADP+  (cytosol)
   Genes: WP_075890589.1 or WP_075892245.1
2. Dihydroxyacetone kinase, EC 2.7.1.29
   ATP + Dihydroxyacetone => ADP + Dihydroxyacetone phosphate + H+  (cytosol)
   Genes: WP_075890419.1

Redox Metabolism
1. Aldehyde dehydrogenase  formaldehyde  NAD, EC 1.2.1.46
   Formaldehyde + H2O + NAD+ => Formate + 2 H+ + NADH  (cytosol)
   Genes: WP_043534819.1 or WP_075892296.1

Methylglyoxal Metabolism
1. Methylglyoxal synthase, EC 4.2.3.3
   Dihydroxyacetone phosphate => Methylglyoxal + Phosphate  (cytosol)
   Genes: WP_075891554.1 (can also be spontaneous)
2. Aldose reductase (methylglyoxal), EC 1.1.1.-
   H+ + Methylglyoxal + NADPH => Acetol + NADP+  (cytosol)
   Genes: WP_075889564.1 or WP_075889658.1 or WP_075889786.1 or WP_075890587.1 or WP_075891909.1

Ubiquinone Biosynthesis
1. S-adenosylmethione:2-demthylmenaquinone methyltransferase (menaquinone 8)
   2-Demethylmenaquinone 8 + S-Adenosyl-L-methionine + H+ => S-Adenosyl-L-homocysteine + Menaquinol 8  (cytosol)
   Genes: WP_075893301.1

Carbohydrates and related molecules
1. Arabinose reductase, EC 1.1.1.2, 1.1.1.21
   L-Arabinose + H+ + NADPH <=> NADP+ + L Arabinitol  (cytosol)
   Genes: WP_075888782.1
2. Maltodextrin glucosidase  dextrin
   2 H2O + Dextrin => 2 D-Glucose  (cytosol)
   Genes: WP_078062448.1

Starch and sucrose metabolism
1. Beta-glucosidase, EC 3.2.1.74
   H2O + Cellobiose => 2 D-Glucose  (cytosol)
   Genes: WP_075891952.1 or WP_075893114.1
2. Alpha glucosidase, EC 3.2.1.20
   H2O + Maltose => 2 D-Glucose  (cytosol)
   Genes: WP_075891544.1 or WP_078062448.1

Aromatic Compound degradation
1. Benzoylsuccinyl-CoA thiolase
   CoA + 4 H+ + O-Succinylbenzoyl-CoA <=> Succinyl-CoA + Benzoyl-CoA  (cytosol)
2. Succinyl:benzoate CoA transferase
   4 H+ + Succinyl-CoA + Benzoate <=> Succinate + Benzoyl-CoA  (cytosol)

Cellulose Metabolism
1. Celluase
   2 H2O + Cellulose (n=6 repeating units) => 3 Cellobiose  (cytosol)

Pyrimidine metabolism
1. DCTP deaminase, EC 3.5.4.13
   CTP + H+ + H2O => Ammonium + UTP  (cytosol)
   Genes: WP_075891144.1
2. Uridine kinase (ITP:Uridine), EC 2.7.1.48
   ITP + Uridine => H+ + IDP + UMP  (cytosol)

Secondary transporters
1. 2-dehydro-3-deoxy-D-gluconate transport via proton symport, reversible
   2-Dehydro-3-deoxy-D-gluconate [extracellular space] + H+ [extracellular space] <=> 2-Dehydro-3-deoxy-D-gluconate [cytosol] + H+ [cytosol]
2. D sorbitol transport in via proton symport
   H+ [extracellular space] + D-Sorbitol [extracellular space] => H+ [cytosol] + D-Sorbitol [cytosol]

Folate biosynthesis
1. Dihydroneopterin aldolase
   Dihydroneopterin => Glycolaldehyde + 2 Amino 4 hydroxy 6 hydroxymethyl 7 8 dihydropteridine  (cytosol)
2. PABB, EC 2.6.1.85
   Chorismate + Ammonium => 4-amino-4-deoxychorismate + H2O  (cytosol)

UTP/CTP de novo Synthesis
1. DHORD3, EC 1.3.3.1
   (S)-Dihydroorotate + Menaquinone 6 <=> Orotate + Menaquinol 6  (cytosol)
   Genes: WP_075889770.1

Phosphate and sulfur
1. FmnRD dependent monooxygenase  methanesulfonate
   Methanesulfonate + O2 + Flavin mononucleotide reduced => Formaldehyde + FMN + H+ + H2O + Sulfite  (cytosol)

Glycine, serine and threonine metabolism
1. Glycine-cleavage complex, EC 1.4.4.2
   Glycine + H+ + Lipoylprotein => CO2 + S Aminomethyldihydrolipoylprotein  (cytosol)
   Genes: WP_075891406.1

One carbon pool by folate
1. Glycine cleavage complex, EC 2.1.2.10
   5,6,7,8-Tetrahydrofolate + S Aminomethyldihydrolipoylprotein => 5,10-Methylenetetrahydrofolate + Ammonium + Dihydrolipolprotein  (cytosol)
   Genes: WP_078062388.1

Glucan Metabolism
1. Glucan hydrolysis by beta-1,4- and beta-1,3 glucosidase
   3 H2O + Beta-1,3/1,4-glucan (Barley, n=4, Glc beta1->3,4 Glc) => 4 D-Glucose  (cytosol)
   Genes: WP_075891952.1 or WP_075893114.1
2. Glucan hydrolysis by beta-1,4- and beta-1,3 glucosidase
   5 H2O + Beta-1,3/1,4-glucan (Barley, n=6, Glc beta1->3,4 Glc) => 6 D-Glucose  (cytosol)
   Genes: WP_075891952.1 or WP_075893114.1

Glyoxylate and dicarboxylate metabolism
1. Glycolate oxidase, EC 1.1.3.15
   Glycolate + O2 => Glyoxylate + Hydrogen peroxide  (cytosol)
   Genes: WP_078062489.1
2. Glyoxylate oxidase
   Glyoxylate + H2O + NAD+ => 2 H+ + NADH + Oxalate  (cytosol)

Glyoxylate Metabolism
1. Glycerate kinase, EC 2.7.1.31
   ATP + (R)-Glycerate => 3-Phospho-D-glycerate + ADP + H+  (cytosol)
   Genes: WP_078062534.1 or WP_078062584.1
2. Glycolate dehydrogenase (NAD), EC 1.1.1.79
   Glyoxylate + H+ + NADH => Glycolate + NAD+  (cytosol)
   Genes: WP_078062242.1

Glutathione metabolism
1. Glutathione peridoxase, EC 1.11.1.9
   2 Reduced glutathione + Hydrogen peroxide => Oxidized glutathione + 2 H2O  (cytosol)
   Genes: WP_075892226.1

Butanoate metabolism
1. HCO3 equilibration reaction, EC 4.2.1.1
   CO2 + H2O <=> H+ + Bicarbonate  (cytosol)
   Genes: none (spontaneous)

Tyrosine metabolism
1. 2-hydroxyhepta-2,4-diene-1,7-dioate isomerase
   2-Hydroxyhepta-2-4-dienedioate <=> 2-Oxohept-3-ene-1,7-dioate  (cytosol)
   Genes: WP_075890338.1

Glycine, serine, alanine, and threonine metabolism
1. HSDx, EC 1.1.1.3
   L-Homoserine + NAD+ <=> L-Aspartate 4-semialdehyde + H+ + NADH  (cytosol)
   Genes: WP_075888743.1

Channel-type facilitator
1. Potassium transport out via proton antiport
   Potassium [cytosol] + H+ [extracellular space] => H+ [cytosol] + Potassium [extracellular space]
   Genes: WP_075891124.1 or WP_075891126.1 or WP_075891130.1

Laminarine Metabolism
1. Laminaribiase
   H2O + Laminaribiose => 2 D-Glucose  (cytosol)
   Genes: WP_075891952.1 or WP_075893114.1

Fructose and mannose metabolism
1. Mannose 1 phosphate guanylyltransferase, EC 2.7.7.13
   GTP + H+ + D-Mannose 1-phosphate => GDP-D-mannose + Diphosphate  (cytosol)
   Genes: WP_078062168.1
2. D sorbitol dehydrogenase  D fructose producing, EC 1.1.1.15
   NAD+ + D-Sorbitol => D-Fructose + H+ + NADH  (cytosol)
   Genes: WP_075890710.1

Vitamins and Cofactor Biosynthesis
1. 2C-methyl-D-erythritol 2,4 cyclodiphosphate dehydratase
   2-C-methyl-D-erythritol 2,4-cyclodiphosphate + H+ + Ferredoxin (reduced form 4:2) => 1-hydroxy-2-methyl-2-(E)-butenyl 4-diphosphate + H2O + Ferredoxin (oxidized form 4:2)  (cytosol)
   Genes: WP_075892459.1
2. Phosphopantothenate-cysteine ligase, EC 6.3.2.5
   D-4'-Phosphopantothenate + CTP + L-Cysteine => N-((R)-4-Phosphopantothenoyl)-L-cysteine + CDP + H+ + Phosphate  (cytosol)
   Genes: WP_078062523.1

Inositol phosphate metabolism
1. Myo Inositol 1 phosphate synthase, EC 5.5.1.4
   D-Glucose 6-phosphate => 1D-myo-Inositol 1-phosphate  (cytosol)
   Genes: WP_075891317.1

Sugar Metabolism
1. MOTS
   Maltoheptaose => Maltooligosyltrehalose  (cytosol)
   Genes: WP_075889326.1
2. MOTH
   H2O + Maltooligosyltrehalose => Maltopentaose + Trehalose  (cytosol)
   Genes: WP_075889324.1

Sulfur metabolism
1. Metanesulfonate reductase  NADPH2, EC 1.8.2.2
   3 H2O + 3 NADP+ + Methanethiol <=> 4 H+ + Methanesulfonate + 3 NADPH  (cytosol)
2. Sulfite reductase (menaquinol) periplasmic
   3 Menaquinol 8 [cytosol] + 2 H+ [periplasm] + Sulfite [periplasm] => 3 Menaquinone 8 [cytosol] + 3 H2O [periplasm] + Hydrogen sulfide [periplasm]

Nicotinate and nicotinamide metabolism
1. NAPRTase, EC 2.4.2.11
   H+ + Nicotinate + 5-Phospho-alpha-D-ribose 1-diphosphate => Nicotinate D-ribonucleotide + Diphosphate  (cytosol)
   Genes: WP_075890619.1

Purine metabolism
1. Nucleoside diphosphate kinase  ATPIDP, EC 2.7.4.6
   ATP + IDP => ADP + ITP  (cytosol)
   Genes: WP_075888515.1

Biomass and maintenance functions
1. Nucleoside-triphosphatase (ATP), EC 3.6.4.9
   ATP + H2O => ADP + H+ + Phosphate  (cytosol)
   Genes: WP_075888814.1 or WP_075890276.1 or WP_075892715.1
2. ATP maintenance requirement, EC 3.6.1.15, 3.6.1.3, 3.6.1.5
   ATP + H2O => ADP + H+ + Phosphate  (cytosol)
   Genes: none (spontaneous)

Photorespiration/Glyoxylate Degredation
1. Oxalate decarboxylase, EC 4.1.1.2
   H+ + Oxalate => CO2 + Formate  (cytosol)
   Genes: WP_075892046.1

Respiration
1. Polyphosphate kinase
   ATP + Diphosphate => ADP + Inorganic triphosphate  (cytosol)
   Genes: WP_075891095.1 or WP_078062517.1
2. Polyphosphate kinase
   ATP + Phosphate => ADP + Diphosphate  (cytosol)
   Genes: WP_078062517.1

CoA Biosynthesis
1. 4'-Phosphopantothenate:L-cysteine ligase, EC 6.3.2.5
   D-4'-Phosphopantothenate + ATP + L-Cysteine => N-((R)-4-Phosphopantothenoyl)-L-cysteine + AMP + H+ + Diphosphate  (cytosol)
   Genes: WP_078062523.1

ATP-driven transport
1. Raffinose transport via ABC system (import)
   ATP [cytosol] + H2O [cytosol] + Raffinose [extracellular space] => ADP [cytosol] + H+ [cytosol] + Phosphate [cytosol] + Raffinose [cytosol]
   Genes: WP_075890163.1 and WP_078062272.1 and WP_078062559.1

Raffinose Metabolism
1. Raffinose hydrolyzing enzyme, EC 3.2.1.26
   H2O + Raffinose => D-Fructose + Melibiose  (cytosol)
   Genes: WP_075891899.1

Alternate Carbon source
1. Raffinose hydrolase, EC 3.2.1.26
   H2O + Raffinose => D-Fructose + Melibiose  (periplasm)
   Genes: WP_075891899.1

Cofactor Metabolism
1. SHCHCS
   Isochorismate + Succinic semialdehyde => 2-Succinyl-6-hydroxy-2,4-cyclohexadiene-1-carboxylate + Pyruvate  (cytosol)
   Genes: WP_075892390.1

Lipopolysaccharide biosynthesis
1. DTDP-4-dehydrorhamnose reductase, EC 1.1.1.133
   DTDP-L-rhamnose + NADP+ <=> DTDP-4-dehydro-6-deoxy-L-mannose + H+ + NADPH  (cytosol)
   Genes: WP_075892868.1

Cofactor and Prosthetic Group Metabolism
1. Hydrogen peroxide reductase (thioredoxin), EC 1.11.1.16
   Hydrogen peroxide + Reduced thioredoxin => 2 H2O + Oxidized thioredoxin  (cytosol)
   Genes: WP_075892226.1 or (WP_075888686.1 and WP_075890286.1) or (WP_075888686.1 and WP_075891259.1) or (WP_075888686.1 and WP_078062415.1) or (WP_075891259.1 and WP_075892206.1)

Tryptophan metabolism
1. Tryptophan transaminase, EC 2.6.1.27
   2-Oxoglutarate + L-Tryptophan <=> L-Glutamate + Indolepyruvate  (cytosol)
   Genes: WP_075891785.1 or WP_075891976.1 or WP_075893134.1 or WP_078062340.1

Aminosugar metabolism
1. UDP-N-acetyl-D-glucosamine 2-epimerase (Hydrolysis), EC 5.1.3.7
   H2O + UDP-N-acetyl-D-glucosamine => N-Acetyl-D-mannosamine + H+ + UDP  (cytosol)
   Genes: WP_075888920.1